Organism: Agrobacterium tomkonis CFBP 6623. Proteins placed by automatic annotation (unreviewed entries).

Sub-pathway: L-homocysteine from O-succinyl-L-homoserine
Step 1 of 1. Genes: metZ (AGR3A_Cc420238, A0A1S7QD61)
  O-succinyl-L-homoserine + hydrogen sulfide = L-homocysteine + succinate [RHEA:27826]

Sub-pathway: L-homoserine from L-aspartate
Step 1 of 3: aspartate kinase (EC 2.7.2.4). Genes: lysC (AGR3A_Lc140108, A0A1S7RMC0)
  L-aspartate + ATP = 4-phospho-L-aspartate + ADP [RHEA:23776]
Step 2 of 3: aspartate-semialdehyde dehydrogenase (EC 1.2.1.11). Genes: asd (AGR3A_Cc40023, A0A1S7Q317)
  L-aspartate 4-semialdehyde + phosphate + NADP(+) = 4-phospho-L-aspartate + NADPH + H(+) [RHEA:24284]

Sub-pathway: L-methionine from L-homocysteine (MetE route)
Step 1 of 1: 5-methyltetrahydropteroyltriglutamate--homocysteine S-methyltransferase (EC 2.1.1.14). Genes: metE (AGR3A_Lc120068, A0A1S7R2P6)
  5-methyltetrahydropteroyltri-L-glutamate + L-homocysteine = tetrahydropteroyltri-L-glutamate + L-methionine [RHEA:21196]

Sub-pathway: L-methionine from L-homocysteine (MetH route)
Step 1 of 1: methionine synthase (EC 2.1.1.13). Genes: metH (AGR3A_Cc160081, A0A1S7NSJ9)
  (6S)-5-methyl-5,6,7,8-tetrahydrofolate + L-homocysteine = (6S)-5,6,7,8-tetrahydrofolate + L-methionine [RHEA:11172]

Sub-pathway: O-acetyl-L-homoserine from L-homoserine
Step 1 of 1: homoserine O-acetyltransferase (EC 2.3.1.31). Genes: metA (AGR3A_Cc20027, A0A1S7P305)
  L-homoserine + acetyl-CoA = O-acetyl-L-homoserine + CoA [RHEA:13701]

Not placed at a step:
Other members. Genes: hom (AGR3A_Cc250014, A0A1S7PBN0)

Pathway: L-methionine biosynthesis via de novo pathway (amino-acid biosynthesis) in Agrobacterium tomkonis CFBP 6623.
